Triacylglycerol degradation in Jaculus jaculus

Class: Glycerolipid metabolism. Proteins placed by automatic annotation (unreviewed entries).

Member: triacylglycerol lipase (EC 3.1.1.3); hormone-sensitive lipase (EC 3.1.1.79). Genes: ENSJJAG00000014623.1 (A0A8C5KNF3)
  a triacylglycerol + H2O = a diacylglycerol + a fatty acid + H(+) [RHEA:12044]
  1-(9Z-octadecenoyl)-glycerol + H2O = glycerol + (9Z)-octadecenoate + H(+) [RHEA:38487]
  1,2,3-tri-(9Z-octadecenoyl)-glycerol + H2O = di-(9Z)-octadecenoylglycerol + (9Z)-octadecenoate + H(+) [RHEA:38575]
  1,2-di-(9Z-octadecenoyl)-glycerol + (9Z)-octadecenoate + H(+) = 1,2,3-tri-(9Z-octadecenoyl)-glycerol + H2O [RHEA:38379]
  2-(9Z-octadecenoyl)-glycerol + H2O = glycerol + (9Z)-octadecenoate + H(+) [RHEA:38491]
  2-(5Z,8Z,11Z,14Z-eicosatetraenoyl)-glycerol + H2O = glycerol + (5Z,8Z,11Z,14Z)-eicosatetraenoate + H(+) [RHEA:26132]
  cholesteryl (9Z-octadecenoate) + H2O = cholesterol + (9Z)-octadecenoate + H(+) [RHEA:33875]
  1-O-hexadecyl-2-acetyl-sn-glycerol + H2O = 1-O-hexadecyl-sn-glycerol + acetate + H(+) [RHEA:38563]
  1,3-di-(9Z-octadecenoyl)-glycerol + H2O = 1-(9Z-octadecenoyl)-glycerol + (9Z)-octadecenoate + H(+) [RHEA:39939]
  1,2-di-(9Z-octadecenoyl)-sn-glycerol + H2O = (9Z-octadecenoyl)-glycerol + (9Z)-octadecenoate + H(+) [RHEA:39935]
  2,3-di-(9Z)-octadecenoyl-sn-glycerol + H2O = 2-(9Z-octadecenoyl)-glycerol + (9Z)-octadecenoate + H(+) [RHEA:38383]
  1,2-di-(9Z-octadecenoyl)-glycerol + H2O = 2-(9Z-octadecenoyl)-glycerol + (9Z)-octadecenoate + H(+) [RHEA:38659]
  1,2-di-(9Z-octadecenoyl)-glycerol + H2O = (9Z-octadecenoyl)-glycerol + (9Z)-octadecenoate + H(+) [RHEA:38455]
  a monoacylglycerol + H2O = glycerol + a fatty acid + H(+) [RHEA:15245]
  all-trans-retinyl hexadecanoate + H2O = all-trans-retinol + hexadecanoate + H(+) [RHEA:13933]
  a diacylglycerol + H2O = a monoacylglycerol + a fatty acid + H(+) [RHEA:32731]
